Cationic antimicrobial peptide (CAMP) resistance - Egibacter rhizosphaerae
KEGG pathway erz01503
Organism: Egibacter rhizosphaerae (Prokaryotes > Bacteria > Actinomycetota > Egibacter)
Projected from a reference pathway through KEGG orthologs, so not all of it need apply to this organism.
Class: Human Diseases > Drug resistance: antimicrobial

[Genes]
- ER308_14965: N-acetylmuramoyl-L-alanine amidase [K01448; EC 3.5.1.28]
- ER308_10870: N-acetylmuramoyl-L-alanine amidase [K01448; EC 3.5.1.28]
- ER308_04655: PDZ domain-containing protein [K04771; EC 3.4.21.107]
- ER308_18335: serine protease [K04771; EC 3.4.21.107]
